Pathway: DNA replication - Geobacter benzoatilyticus
KEGG pathway gbz03030
Organism: Geobacter benzoatilyticus (Prokaryotes > Bacteria > Thermodesulfobacteriota > Geobacter)
Derived from the reference map by orthology, which does not show that the pathway is active here.
Class: Genetic Information Processing > Replication and repair

A complex network of interacting proteins and enzymes is required for DNA replication. Generally, DNA replication follows a multistep enzymatic pathway. At the DNA replication fork, a DNA helicase (DnaB or MCM complex) precedes the DNA synthetic machinery and unwinds the duplex parental DNA in cooperation with the SSB or RPA. On the leading strand, replication occurs continuously in a 5 to 3 direction, whereas on the lagging strand, DNA replication occurs discontinuously by synthesis and joining of short Okazaki fragments. In prokaryotes, the leading strand replication apparatus consists of a DNA polymerase (pol III core), a sliding clamp (beta), and a clamp loader (gamma delta complex). The DNA primase (DnaG) is needed to form RNA primers. Normally, during replication of the lagging-strand DNA template, an RNA primer is removed either by an RNase H or by the 5 to 3 exonuclease activity of DNA pol I, and the DNA ligase joins the Okazaki fragments. In eukaryotes, three DNA polymerases (alpha, delta, and epsilon) have been identified. DNA primase forms a permanent complex with DNA polymerase alpha. PCNA and RFC function as a clamp and a clamp loader. FEN 1 and RNase H1 remove the RNA from the Okazaki fragments and DNA ligase I joins the DNA.

## Genes
- JZM60_10990: 3'-5' exonuclease [K02342; EC 2.7.7.7]
- dnaE (JZM60_11380): DNA polymerase III subunit alpha [K02337; EC 2.7.7.7]
- dnaX (JZM60_06240): DNA polymerase III subunit gamma/tau [K02343; EC 2.7.7.7]
- holB (JZM60_15745): DNA polymerase III subunit delta' [K02341; EC 2.7.7.7]
- holA (JZM60_15640): DNA polymerase III subunit delta [K02340; EC 2.7.7.7]
- JZM60_05475: DNA polymerase III subunit beta [K02338; EC 2.7.7.7]
- dnaB (JZM60_01095): replicative DNA helicase [K02314; EC 5.6.2.3]
- JZM60_07640: DNA primase [K02316; EC 2.7.7.101]
- dnaG (JZM60_15295): DNA primase [K02316; EC 2.7.7.101]
- JZM60_07475: single-stranded DNA-binding protein [K03111]
- JZM60_15185: single-stranded DNA-binding protein [K03111]
- rnhA (JZM60_10675): ribonuclease HI [K03469; EC 3.1.26.4]
- JZM60_02200: ribonuclease HII [K03470; EC 3.1.26.4]
- polA (JZM60_02950): DNA polymerase I [K02335; EC 2.7.7.7]
- ligA (JZM60_09845): NAD-dependent DNA ligase LigA [K01972; EC 6.5.1.2]
